One subsystem of Chlorella Ohadii GEM (fayazsoleymani/c_ohadii_GEM), a genome-scale metabolic model of Chlorella ohadii: 6 reactions and 10 genes.
The model file names no subsystems; reactions are grouped by the subsystem or pathway that their identifiers have in BiGG, VMH, KEGG or MetaCyc, so a group may be only a fragment of its pathway.

1. pyruvate carboxylase, EC 6.4.1.1
   ATP [mitochondrion] + hydrogencarbonate [mitochondrion] + pyruvate [mitochondrion] → pmet_PYRUVATE-CARBOXYLASE-RXN [0]
   Genes: KAI7839092.1 or KAI7839093.1

2. pyruvate formate lyase;pyruvate formate-lyase, EC 2.3.1.54
   acetyl-CoA [cytoplasm] + formate [cytoplasm] + 7.46947e-06 prot_KAI7841639.1 [0] → CoA [cytoplasm] + pyruvate [cytoplasm]
   Genes: KAI7843502.1

3. methylmalonyl-CoA mutase, EC 5.4.99.2
   succinyl-CoA → (R)-methylmalonyl-CoA  (mitochondrion)
   Genes: KAI7837599.1

4. methylmalonyl-CoA epimerase;DL-methylmalonyl-CoA racemase;methylmalonyl CoA epimerase, EC 5.1.99.1
   (R)-methylmalonyl-CoA [mitochondrion] + 1.4296e-05 prot_KAI7844455.1 [0] → (S)-methylmalonyl-CoA [mitochondrion]
   Genes: KAI7838542.1

5. fumarase;fumarase B;fumarate hydratase;fumarase C;fumarase A, EC 4.2.1.2
   H2O + fumarate → (S)-malate  (mitochondrion)
   Genes: KAI7836418.1

6. malate dehydrogenase;malate dehydrogenase (NAD-linked);malate dehydrogenase (NAD), EC 1.1.1.37
   (S)-malate [mitochondrion] + NAD+ [mitochondrion] → pmet_MALATE-DEH-RXN [0]
   Genes: (KAI7836254.1 and KAI7845353.1) or KAI7836927.1 or KAI7845195.1

Genes: KAI7838542.1, KAI7839092.1, KAI7839093.1, KAI7843502.1, KAI7836254.1, KAI7845353.1, KAI7836927.1, KAI7845195.1, KAI7837599.1, KAI7836418.1

Subsystem: (S)-lactate fermentation to propanoate, acetate and hydrogen